# Vitamin B6 metabolism - Bacteroidetes bacterium
KEGG pathway bbau00750
Organism: Bacteroidetes bacterium (Prokaryotes > Bacteria > Bacteroidota > unclassified Bacteroidetes)
Genes are placed on KEGG's reference pathway by orthology. The organism may not use every step.
Class: Metabolism > Metabolism of cofactors and vitamins

Reactions:
- 2-Oxo-3-hydroxy-4-phosphobutanoate <=> O-Phospho-4-hydroxy-L-threonine. O-Phospho-4-hydroxy-L-threonine + 2-Oxoglutarate <=> 2-Oxo-3-hydroxy-4-phosphobutanoate + L-Glutamate (R05085, EC 2.6.1.52). Catalysed by phosphoserine aminotransferase: AEM51_03935.
- 3-Amino-2-oxopropyl phosphate => Pyridoxine phosphate. 3-Amino-2-oxopropyl phosphate + 1-Deoxy-D-xylulose 5-phosphate <=> Pyridoxine phosphate + Orthophosphate + 2 H2O (R05838, EC 2.6.99.2). Catalysed by pyridoxine 5-phosphate synthase: AEM51_02710.
- Pyridoxine phosphate => Pyridoxal phosphate. Pyridoxine phosphate + Oxygen <=> Hydrogen peroxide + Pyridoxal phosphate (R00278, EC 1.4.3.5). Catalysed by pyridoxamine 5'-phosphate oxidase: AEM51_10300.
- O-Phospho-4-hydroxy-L-threonine => 4-Hydroxy-L-threonine. O-Phospho-4-hydroxy-L-threonine + H2O <=> 4-Hydroxy-L-threonine + Orthophosphate (R05086, EC 4.2.3.1). Catalysed by threonine synthase: AEM51_13035.
- Pyridoxine <=> Pyridoxal. Pyridoxine + Oxygen <=> Pyridoxal + Hydrogen peroxide (R01711, EC 1.4.3.5). Catalysed by pyridoxamine 5'-phosphate oxidase: AEM51_10300.
- Pyridoxamine phosphate => Pyridoxal phosphate. Pyridoxamine phosphate + H2O + Oxygen <=> Pyridoxal phosphate + Ammonia + Hydrogen peroxide (R00277, EC 1.4.3.5). Catalysed by pyridoxamine 5'-phosphate oxidase: AEM51_10300.
- Pyridoxamine <=> Pyridoxal. Pyridoxamine + H2O + Oxygen <=> Pyridoxal + Ammonia + Hydrogen peroxide (R01710, EC 1.4.3.5). Catalysed by pyridoxamine 5'-phosphate oxidase: AEM51_10300.
